Bacterial invasion of epithelial cells - Dipodomys spectabilis (banner-tailed kangaroo rat)
KEGG pathway dsp05100
Organism: Dipodomys spectabilis (banner-tailed kangaroo rat) (Eukaryotes > Animals > Mammals > Rodents)
Genes are placed on KEGG's reference pathway by orthology. The organism may not use every step.
Class: Human Diseases > Infectious disease: bacterial

[Interactions and regulation (reference wiring, genes placed by orthology)]
- Cdh1 activates Ctnnb1.
- Ctnnb1 is linked to Ctnna2/Ctnna1/Ctnna3 and Arhgap10 (relation type not given).
- Arhgap10 activates Actg1/Actb.
- Cbl ubiquitinates Met.
- Met phosphorylates Gab1.
- Gab1 activates Pik3r2 group (Pik3r2, Pik3r1, Pik3cb, Pik3ca, Pik3cd, 122108047 [PIK3R1_2_3], 122123339 [PIK3CA_B_D]) and Crkl/Crk.
- Pik3r2 group activates Cdc42/122119115 [CDC42].
- Cdc42/122119115 [CDC42] activates Wasl.
- Wasl activates Actr2 group (Actr2, Actr3b, Actr3, Arpc5, Arpc5l, Arpc4, Arpc3, Arpc1b, Arpc1a, Arpc2, 122115033 [ARPC2], 122124266 [ARPC2]).
- Actr2 group activates Actg1/Actb.
- Crkl/Crk activates Dock1.
- Dock1 activates Rac1.
- Rac1 activates Wasf1/Wasf2.
- Wasf1/Wasf2 activates Actr2 group.
- Src activates Hcls1/Cttn and Ptk2.
- Hcls1/Cttn activates Dnm3/Dnm1/Dnm2.
- Ptk2 activates Bcar1.
- Bcar1 phosphorylates Pxn.
- Pxn activates Actg1/Actb.
- Fn1 activates Itga5/Itgb1.
- Itga5/Itgb1 activates Ilk.
- Ilk phosphorylates Pxn.
- Arhgef26 activates Rhog.
- Rhog activates Elmo1 group (Elmo1, Elmo2, Elmo3, 122120767 [ELMO1], 122120775 [ELMO1], 122120796 [ELMO1], 122120802 [ELMO1]).
- Elmo1 group activates Dock1.
- Rhoa/122115017 [RHOA] activates Actg1/Actb.
- Vcl activates Actg1/Actb.

[Genes]
- Pik3cb (122095294): phosphatidylinositol 4,5-bisphosphate 3-kinase catalytic subunit beta isoform [K00922; EC 2.7.1.153]
- Pik3ca (122107232): phosphatidylinositol 4,5-bisphosphate 3-kinase catalytic subunit alpha isoform [K00922; EC 2.7.1.153]
- Pik3cd (122121501): phosphatidylinositol 4,5-bisphosphate 3-kinase catalytic subunit delta isoform isoform X1 [K00922; EC 2.7.1.153]
- 122123339: phosphatidylinositol 4,5-bisphosphate 3-kinase catalytic subunit delta isoform-like [K00922; EC 2.7.1.153]
- Dnm3 (122103686): dynamin-3 isoform X1 [K01528; EC 3.6.5.5]
- Dnm1 (122109044): dynamin-1 isoform X1 [K01528; EC 3.6.5.5]
- Ctnnb1 (122124883): catenin beta-1 [K02105]
- Pik3r2 (122100872): LOW QUALITY PROTEIN: phosphatidylinositol 3-kinase regulatory subunit beta [K02649]
- 122108047: phosphoinositide-3-kinase regulatory subunit alpha/beta/delta [K02649]
- Pik3r1 (122117343): phosphatidylinositol 3-kinase regulatory subunit alpha isoform X1 [K02649]
- Rac1 (122113510): ras-related C3 botulinum toxin substrate 1 isoform X1 [K04392]
- Cdc42 (122115178): cell division control protein 42 homolog [K04393]
- 122119115: cell division control protein 42 homolog [K04393]
- Crkl (122095902): crk-like protein [K04438]
- Crk (122102190): adapter molecule crk isoform X1 [K04438]
- Rhoa (122095683): transforming protein RhoA [K04513]
- 122115017: transforming protein RhoA-like [K04513]
- Clta (122123836): clathrin light chain A [K04644]
- Cltb (122096507): clathrin light chain B isoform X1 [K04645]
- Cltc (122118131): LOW QUALITY PROTEIN: clathrin heavy chain 1 [K04646]
- Cbl (122110362): E3 ubiquitin-protein ligase CBL [K04707; EC 2.3.2.27]
- Met (122121823): hepatocyte growth factor receptor [K05099; EC 2.7.10.1]
- Cdh1 (122126091): cadherin-1 [K05689]
- Ctnna2 (122116860): catenin alpha-2 isoform X1 [K05691]
- Ctnna1 (122118124): catenin alpha-1 [K05691]
- Ctnna3 (122122363): catenin alpha-3 [K05691]
- Actg1 (122099409): actin, cytoplasmic 2 [K05692]
- Actb (122113601): actin, cytoplasmic 1 [K05692]
- Vcl (122116475): vinculin isoform X1 [K05700]
- Src (122120491): proto-oncogene tyrosine-protein kinase Src [K05704; EC 2.7.10.2]
- Fn1 (122107516): fibronectin isoform X1 [K05717]
- Itgb1 (122112991): integrin beta-1 [K05719]
- Ptk2 (122125312): focal adhesion kinase 1 isoform X1 [K05725; EC 2.7.10.2]
- Bcar1 (122126159): breast cancer anti-estrogen resistance protein 1 isoform X1 [K05726]
- Wasf2 (122115165): wiskott-Aldrich syndrome protein family member 2 [K05748]
- Wasf1 (122118547): wiskott-Aldrich syndrome protein family member 1 isoform X1 [K05753]
- Arpc5 (122103730): actin-related protein 2/3 complex subunit 5 [K05754]
- Arpc5l (122107112): actin-related protein 2/3 complex subunit 5-like protein isoform X1 [K05754]
- Arpc4 (122107833): actin-related protein 2/3 complex subunit 4 [K05755]
- Arpc3 (122098535): actin-related protein 2/3 complex subunit 3 [K05756]
- Arpc1b (122113650): actin-related protein 2/3 complex subunit 1B [K05757]
- Arpc1a (122113781): actin-related protein 2/3 complex subunit 1A [K05757]
- Arpc2 (122107398): actin-related protein 2/3 complex subunit 2 [K05758]
- 122115033: actin-related protein 2/3 complex subunit 2-like [K05758]
- 122124266: actin-related protein 2/3 complex subunit 2-like [K05758]
- Pxn (122099008): paxillin isoform X1 [K05760]
- Hcls1 (122097113): hematopoietic lineage cell-specific protein [K06106]
- Cttn (122099879): src substrate cortactin isoform X1 [K06106]
- Ilk (122117655): integrin-linked protein kinase [K06272; EC 2.7.11.1]
- Cav1 (122121830): caveolin-1 isoform X1 [K06278]
- Shc1 (122109169): SHC-transforming protein 1 isoform X1 [K06279]
- Itga5 (122124347): integrin alpha-5 [K06484]
- Rhog (122114552): rho-related GTP-binding protein RhoG isoform X1 [K07863]
- Gab1 (122127211): GRB2-associated-binding protein 1 isoform X1 [K09593]
- 122120767: engulfment and cell motility protein 1 [K12366]
- 122120775: engulfment and cell motility protein 1 [K12366]
- 122120796: engulfment and cell motility protein 1 [K12366]
- 122120802: engulfment and cell motility protein 1 [K12366]
- Elmo1 (122120852): engulfment and cell motility protein 1 isoform X1 [K12366]
- Cav2 (122121810): caveolin-2 [K12958]
- Cav3 (122108190): caveolin-3 [K12959]
- Dock1 (122126811): dedicator of cytokinesis protein 1 [K13708]
- Mad2l2 (122121412): mitotic spindle assembly checkpoint protein MAD2B [K13728]
- Arhgap10 (122127162): Rho GTPase-activating protein 10 [K13736]
- Septin1 (122096305): septin-1 [K13737]
- Cd2ap (122101516): CD2-associated protein isoform X1 [K13738]
- Arhgef26 (122112899): Rho guanine nucleotide exchange factor 26 [K13744]
- Septin3 (122123622): neuronal-specific septin-3 isoform X1 [K16938]
- Septin12 (122123691): septin-12 isoform X1 [K16938]
- Septin9 (122128369): septin-9 isoform X1 [K16938]
- Septin11 (122106638): septin-11 isoform X1 [K16939]
- Septin8 (122115411): septin-8 isoform X1 [K16939]
- Septin6 (122128202): septin-6 isoform X1 [K16939]
- Septin2 (122125101): septin-2 [K16942]
- Actr2 (122117437): actin-related protein 2 [K17260]
- Shc2 (122122823): SHC-transforming protein 2 [K17447]
- Shc3 (122113790): SHC-transforming protein 3 [K17448]
- Shc4 (122114464): LOW QUALITY PROTEIN: SHC-transforming protein 4 [K17449]
- Actr3b (122105979): actin-related protein 3B isoform X1 [K18584]
- Actr3 (122112319): actin-related protein 3 [K18584]
- Elmo2 (122120173): engulfment and cell motility protein 2 [K18985]
- Elmo3 (122126201): engulfment and cell motility protein 3 [K19241]
- Dnm2 (122119818): dynamin-2 isoform X1 [K23484; EC 3.6.5.5]
- Wasl (122121770): neural Wiskott-Aldrich syndrome protein [K23612]
